1,4-dihydroxy-2-naphthoate biosynthesis in Flaviramulus basaltis

Class: Quinol/quinone metabolism. Proteins placed by automatic annotation (unreviewed entries).

Sub-pathway: 1,4-dihydroxy-2-naphthoate from chorismate
Step 2 of 7: 2-succinyl-5-enolpyruvyl-6-hydroxy-3-cyclohexene-1-carboxylic-acid synthase (EC 2.2.1.9). Genes: menD (SAMN05428642_10418, A0A1K2IP68)
  isochorismate + 2-oxoglutarate + H(+) = 5-enolpyruvoyl-6-hydroxy-2-succinyl-cyclohex-3-ene-1-carboxylate + CO2 [RHEA:25593]
Step 6 of 7: 1,4-dihydroxy-2-naphthoyl-CoA synthase (EC 4.1.3.36). Genes: menB (SAMN05428642_102297, A0A1K2IHI2)
  2-succinylbenzoyl-CoA + H(+) = 1,4-dihydroxy-2-naphthoyl-CoA + H2O [RHEA:26562]
